# Pentose and glucuronate interconversions - Roseburia intestinalis XB6B4
KEGG pathway rix00040
Organism: Roseburia intestinalis XB6B4 (Prokaryotes > Bacteria > Clostridia > Roseburia)
Genes are placed on KEGG's reference pathway by orthology. The organism may not use every step.
Class: Metabolism > Carbohydrate metabolism

Galacturonate degradation, bacteria, galacturonate => pyruvate + glyceraldehyde-3P (module M00631, complete in this genome)
(1) D-Galacturonate <=> D-Tagaturonate (R01983, EC 5.3.1.12). Catalysed by glucuronate isomerase: RO1_13490.
(2) D-Tagaturonate => D-Altronate. D-Altronate + NAD+ <=> D-Tagaturonate + NADH + H+ (R02555, EC 1.1.1.58). Catalysed by tagaturonate reductase: RO1_13510.
(3) D-Altronate => 2-Dehydro-3-deoxy-D-gluconate. D-Altronate <=> 2-Dehydro-3-deoxy-D-gluconate + H2O (R01540, EC 4.2.1.7). Catalysed by altronate hydrolase: RO1_13520.
(4) 2-Dehydro-3-deoxy-D-gluconate <=> 2-Dehydro-3-deoxy-6-phospho-D-gluconate. ATP + 2-Dehydro-3-deoxy-D-gluconate <=> ADP + 2-Dehydro-3-deoxy-6-phospho-D-gluconate (R01541, EC 2.7.1.45). Catalysed by 2-dehydro-3-deoxygluconokinase: RO1_21640, RO1_21650.
(5) 2-Dehydro-3-deoxy-6-phospho-D-gluconate <=> Pyruvate + D-Glyceraldehyde 3-phosphate. 2-Dehydro-3-deoxy-6-phospho-D-gluconate <=> D-Glyceraldehyde 3-phosphate + Pyruvate (R05605, EC 4.1.2.14). Catalysed by 2-dehydro-3-deoxyphosphogluconate aldolase / (4S)-4-hydroxy-2-oxoglutarate aldolase: RO1_17310.

Further reactions
  UDP-glucose <=> UDP-glucuronate. UDP-glucose + H2O + 2 NAD+ <=> UDP-glucuronate + 2 NADH + 2 H+ (R00286, EC 1.1.1.22). Catalysed by UDPglucose 6-dehydrogenase: RO1_20990.
  beta-D-Glucuronoside => D-Glucuronate. H2O + beta-D-Glucuronoside <=> D-Glucuronate + Alcohol (R01478, EC 3.2.1.31). Catalysed by beta-glucuronidase: RO1_22110.
  D-Xylulose <=> D-Xylulose 5-phosphate. ATP + D-Xylulose <=> ADP + D-Xylulose 5-phosphate (R01639, EC 2.7.1.17). Catalysed by xylulokinase: RO1_27260.
  Pectin => Pectate. Pectin + n H2O <=> n Methanol + Pectate (R02362, EC 3.1.1.11). Catalysed by pectinesterase: RO1_02500.
  D-Glucuronate <=> D-Fructuronate (R01482, EC 5.3.1.12). Catalysed by glucuronate isomerase: RO1_13490.
  D-Fructuronate <=> D-Mannonate. D-Mannonate + NAD+ <=> D-Fructuronate + NADH + H+ (R02454, EC 1.1.1.57). Catalysed by fructuronate reductase: RO1_34380.
  L-Xylulose <=> L-Xylulose 1-phosphate. ATP + L-Xylulose <=> ADP + L-Xylulose 1-phosphate (R01902, EC 2.7.1.5). Catalysed by rhamnulokinase: RO1_03550.
  L-Xylulose 1-phosphate <=> Glycerone phosphate + Glycolaldehyde (R01785, EC 4.1.2.19). Catalysed by rhamnulose-1-phosphate aldolase: RO1_03570.
  5-Dehydro-4-deoxy-D-glucuronate <=> (4S)-4,6-Dihydroxy-2,5-dioxohexanoate (R04383, EC 5.3.1.17). Catalysed by 4-deoxy-L-threo-5-hexosulose-uronate ketol-isomerase: RO1_13480.
  4-Deoxy-L-threo-hex-4-enopyranuronate <=> 5-Dehydro-4-deoxy-D-glucuronate (R13196, EC 4.2.99.25). Catalysed by unsaturated pyranuronate lyase: RO1_08210.
  D-Ribulose 5-phosphate <=> D-Xylulose 5-phosphate (R01529, EC 5.1.3.1). Catalysed by ribulose-phosphate 3-epimerase: RO1_39460.
  D-Ribulose 1-phosphate <=> Glycerone phosphate + Glycolaldehyde (R12696, EC 4.1.2.17). Catalysed by L-fuculose-phosphate aldolase: RO1_02490.
  L-Arabinose <=> L-Ribulose (R01761, EC 5.3.1.4). Catalysed by L-arabinose isomerase: RO1_27560.
  L-Ribulose 5-phosphate <=> D-Xylulose 5-phosphate (R05850, EC 5.1.3.4). Catalysed by L-ribulose-5-phosphate 4-epimerase: RO1_27600.

Modules complete in this genome
  Galacturonate degradation, bacteria, galacturonate => pyruvate + glyceraldehyde-3P (M00631)
